One subsystem of AGORA2 Barnesiella intestinihominis ERR2221140, a genome-scale metabolic model of Barnesiella intestinihominis ERR2221140, version 2.01: 7 reactions and 6 genes.

1. Erythrose 4-phosphate dehydrogenase, EC 1.2.1.72
   D-Erythrose 4-phosphate + Water + Nicotinamide adenine dinucleotide <=> 4-Phospho-D-erythronate + 2 proton + Nicotinamide adenine dinucleotide - reduced  (cytosol)
   Genes: ERR2221140.contigs.RAST.CDS.474

2. Erythronate 4-phosphate (4per) dehydrogenase, EC 1.1.1.290
   4-Phospho-D-erythronate + Nicotinamide adenine dinucleotide <=> proton + Nicotinamide adenine dinucleotide - reduced + 2-Oxo-3-hydroxy-4-phosphobutanoate  (cytosol)
   Genes: ERR2221140.contigs.RAST.CDS.261

3. O-Phospho-4-hydroxy-L-threonine:2-oxoglutarate aminotransferase, EC 2.6.1.52
   L-glutamate + 2-Oxo-3-hydroxy-4-phosphobutanoate <=> 2-Oxoglutarate + O-Phospho-4-hydroxy-L-threonine  (cytosol)
   Genes: ERR2221140.contigs.RAST.CDS.2080

4. 4-Hydroxy-L-threonine synthase, EC 4.2.3.1
   Water + O-Phospho-4-hydroxy-L-threonine => 4-Hydroxy-L-threonine + hydrogenphosphate  (cytosol)
   Genes: ERR2221140.contigs.RAST.CDS.1953

5. NAD-dependent threonine 4-phosphate dehydrogenase, EC 1.1.1.262
   Nicotinamide adenine dinucleotide + O-Phospho-4-hydroxy-L-threonine <=> 2-Amino-3-oxo-4-phosphonooxybutyrate + proton + Nicotinamide adenine dinucleotide - reduced  (cytosol)
   Genes: ERR2221140.contigs.RAST.CDS.110

6. pyridoxine 5-phosphate synthase, EC 2.6.99.2
   3-Amino-2-oxopropyl phosphate + 1-deoxy-D-xylulose 5-phosphate => 2 Water + proton + Pyridoxine 5-phosphate + hydrogenphosphate  (cytosol)
   Genes: ERR2221140.contigs.RAST.CDS.2518

7. Pyridoxine biosynthesis glutamine amidotransferase, EC 2.4.2.-
   Glyceraldehyde 3-phosphate + L-glutamine + D-ribulose 5-phosphate(2-) => L-glutamate + 3 Water + proton + hydrogenphosphate + Pyridoxal 5-phosphate  (cytosol)

Subsystem: Vitamin B6 metabolism